Tetrahydrofolate interconversion in Algoriphagus faecimaris

Class: One-carbon metabolism. Proteins placed by automatic annotation (unreviewed entries).

Member: glycine hydroxymethyltransferase (EC 2.1.2.1). Genes: glyA (SAMN04488104_100453, A0A1G6NS79)
  (6R)-5,10-methylene-5,6,7,8-tetrahydrofolate + glycine + H2O = (6S)-5,6,7,8-tetrahydrofolate + L-serine [RHEA:15481]
Member: methylenetetrahydrofolate reductase (NADH) (EC 1.5.1.54); methylenetetrahydrofolate reductase [NAD(P)H] (EC 1.5.1.20). Genes: SAMN04488104_101567 (A0A1G6S6D6)
  (6S)-5-methyl-5,6,7,8-tetrahydrofolate + NAD(+) = (6R)-5,10-methylene-5,6,7,8-tetrahydrofolate + NADH + H(+) [RHEA:19821]
Member: formate--tetrahydrofolate ligase (EC 6.3.4.3). Genes: fhs (SAMN04488104_10407, A0A1G6W1K0)
  (6S)-5,6,7,8-tetrahydrofolate + formate + ATP = (6R)-10-formyltetrahydrofolate + ADP + phosphate [RHEA:20221]
Member: methenyltetrahydrofolate cyclohydrolase (EC 3.5.4.9); methylenetetrahydrofolate dehydrogenase (NADP(+)) (EC 1.5.1.5). Genes: folD (SAMN04488104_101741, A0A1G6SKQ5)
  (6R)-5,10-methenyltetrahydrofolate + H2O = (6R)-10-formyltetrahydrofolate + H(+) [RHEA:23700]
  (6R)-5,10-methylene-5,6,7,8-tetrahydrofolate + NADP(+) = (6R)-5,10-methenyltetrahydrofolate + NADPH [RHEA:22812]
